Aminoacyl-tRNA biosynthesis - Haemophilus ducreyi
KEGG pathway hdu00970
Organism: Haemophilus ducreyi (Prokaryotes > Bacteria > other Gammaproteobacteria > Haemophilus)
Projected from a reference pathway through KEGG orthologs, so not all of it need apply to this organism.
Class: Genetic Information Processing > Translation

[Reactions]
* L-Tyrosine => L-Tyrosyl-tRNA(Tyr). ATP + L-Tyrosine + tRNA(Tyr) <=> AMP + Diphosphate + L-Tyrosyl-tRNA(Tyr) (R02918, EC 6.1.1.1). Catalysed by tyrosyl-tRNA synthetase: tyrS (HD_0693).
* L-Alanine => L-Alanyl-tRNA. ATP + L-Alanine + tRNA(Ala) <=> AMP + Diphosphate + L-Alanyl-tRNA (R03038, EC 6.1.1.7). Catalysed by alanyl-tRNA synthetase: alaS (HD_1429).
* L-Arginine => L-Arginyl-tRNA(Arg). ATP + L-Arginine + tRNA(Arg) <=> AMP + Diphosphate + L-Arginyl-tRNA(Arg) (R03646, EC 6.1.1.19). Catalysed by arginyl-tRNA synthetase: argS (HD_0268).
* L-Asparagine => L-Asparaginyl-tRNA(Asn). ATP + L-Asparagine + tRNA(Asn) <=> AMP + Diphosphate + L-Asparaginyl-tRNA(Asn) (R03648, EC 6.1.1.22). Catalysed by asparaginyl-tRNA synthetase: asnS (HD_1411).
* L-Cysteine => L-Cysteinyl-tRNA(Cys). ATP + L-Cysteine + tRNA(Cys) <=> AMP + Diphosphate + L-Cysteinyl-tRNA(Cys) (R03650, EC 6.1.1.16). Catalysed by cysteinyl-tRNA synthetase: cysS (HD_1093).
* L-Glutamine => Glutaminyl-tRNA. ATP + L-Glutamine + tRNA(Gln) <=> AMP + Diphosphate + Glutaminyl-tRNA (R03652, EC 6.1.1.18). Catalysed by glutaminyl-tRNA synthetase: glnS (HD_1404).
* Glycine => Glycyl-tRNA(Gly). ATP + Glycine + tRNA(Gly) <=> AMP + Diphosphate + Glycyl-tRNA(Gly) (R03654, EC 6.1.1.14). Catalysed by glycyl-tRNA synthetase alpha chain: glyQ (HD_1943); glycyl-tRNA synthetase beta chain: glyS (HD_1942).
* L-Histidine => L-Histidyl-tRNA(His). ATP + L-Histidine + tRNA(His) <=> AMP + Diphosphate + L-Histidyl-tRNA(His) (R03655, EC 6.1.1.21). Catalysed by histidyl-tRNA synthetase: hisS (HD_1039).
* L-Isoleucine => L-Isoleucyl-tRNA(Ile). ATP + L-Isoleucine + tRNA(Ile) <=> AMP + Diphosphate + L-Isoleucyl-tRNA(Ile) (R03656, EC 6.1.1.5). Catalysed by isoleucyl-tRNA synthetase: ileS (HD_0272).
* L-Leucine => L-Leucyl-tRNA. ATP + L-Leucine + tRNA(Leu) <=> AMP + Diphosphate + L-Leucyl-tRNA (R03657, EC 6.1.1.4). Catalysed by leucyl-tRNA synthetase: leuS (HD_1132).
* L-Lysine => L-Lysyl-tRNA. ATP + L-Lysine + tRNA(Lys) <=> AMP + Diphosphate + L-Lysyl-tRNA (R03658, EC 6.1.1.6). Catalysed by lysyl-tRNA synthetase, class II: lysS (HD_1318).
* L-Methionine => L-Methionyl-tRNA. ATP + L-Methionine + tRNA(Met) <=> AMP + Diphosphate + L-Methionyl-tRNA (R03659, EC 6.1.1.10). Catalysed by methionyl-tRNA synthetase: metG (HD_1054).
* L-Methionyl-tRNA + 10-Formyltetrahydrofolate <=> Tetrahydrofolate + N-Formylmethionyl-tRNA (R03940, EC 2.1.2.9). Catalysed by methionyl-tRNA formyltransferase: fmt (HD_2029).
* L-Phenylalanine => L-Phenylalanyl-tRNA(Phe). ATP + L-Phenylalanine + tRNA(Phe) <=> AMP + Diphosphate + L-Phenylalanyl-tRNA(Phe) (R03660, EC 6.1.1.20). Catalysed by phenylalanyl-tRNA synthetase alpha chain: pheS (HD_1484); phenylalanyl-tRNA synthetase beta chain: pheT (HD_1483).
* L-Proline => L-Prolyl-tRNA(Pro). ATP + L-Proline + tRNA(Pro) <=> AMP + Diphosphate + L-Prolyl-tRNA(Pro) (R03661, EC 6.1.1.15). Catalysed by prolyl-tRNA synthetase: proS (HD_1919).
* L-Serine => L-Seryl-tRNA(Ser). ATP + L-Serine + tRNA(Ser) <=> AMP + Diphosphate + L-Seryl-tRNA(Ser) (R03662, EC 6.1.1.11). Catalysed by seryl-tRNA synthetase: serS (HD_1133).
* L-Threonine => L-Threonyl-tRNA(Thr). ATP + L-Threonine + tRNA(Thr) <=> AMP + Diphosphate + L-Threonyl-tRNA(Thr) (R03663, EC 6.1.1.3). Catalysed by threonyl-tRNA synthetase: thrS (HD_1803).
* L-Tryptophan => L-Tryptophanyl-tRNA(Trp). ATP + L-Tryptophan + tRNA(Trp) <=> AMP + Diphosphate + L-Tryptophanyl-tRNA(Trp) (R03664, EC 6.1.1.2). Catalysed by tryptophanyl-tRNA synthetase: trpS (HD_0177).
* L-Valine => L-Valyl-tRNA(Val). ATP + L-Valine + tRNA(Val) <=> AMP + Diphosphate + L-Valyl-tRNA(Val) (R03665, EC 6.1.1.9). Catalysed by valyl-tRNA synthetase: valS (HD_0669).
* L-Aspartate => L-Aspartyl-tRNA(Asp). tRNA(Asp) + L-Aspartate + ATP <=> L-Aspartyl-tRNA(Asp) + Diphosphate + AMP (R05577, EC 6.1.1.12). Catalysed by aspartyl-tRNA synthetase: aspS (HD_0599).
* L-Glutamate => L-Glutamyl-tRNA(Glu). tRNA(Glu) + L-Glutamate + ATP <=> L-Glutamyl-tRNA(Glu) + Diphosphate + AMP (R05578, EC 6.1.1.17). Catalysed by glutamyl-tRNA synthetase: gltX (HD_0320).
* L-Serine => L-Seryl-tRNA(Sec). ATP + L-Serine + tRNA(Sec) <=> AMP + Diphosphate + L-Seryl-tRNA(Sec) (R08218, EC 6.1.1.11). Catalysed by seryl-tRNA synthetase: serS.
* L-Seryl-tRNA(Sec) => L-Selenocysteinyl-tRNA(Sec). L-Seryl-tRNA(Sec) + Selenophosphoric acid <=> L-Selenocysteinyl-tRNA(Sec) + Orthophosphate (R08219, EC 2.9.1.1). Catalysed by L-seryl-tRNA(Ser) seleniumtransferase: selA (HD_1994).

[Other genes on the map]
* HD_tRNAAla1: tRNA-Ala [K14218]
* HD_tRNAAla2: tRNA-Ala [K14218]
* HD_tRNAAla3: tRNA-Ala [K14218]
* HD_tRNAAla4: tRNA-Ala [K14218]
* HD_tRNAArg1: tRNA-Arg [K14219]
* HD_tRNAArg2: tRNA-Arg [K14219]
* HD_tRNAArg3: tRNA-Arg [K14219]
* HD_tRNAAsn1: tRNA-Asn [K14220]
* HD_tRNAAsp1: tRNA-Asp [K14221]
* HD_tRNAAsp2: tRNA-Asp [K14221]
* HD_tRNACys1: tRNA-Cys [K14222]
* HD_tRNAGln1: tRNA-Gln [K14223]
* HD_tRNAGlu1: tRNA-Glu [K14224]
* HD_tRNAGlu2: tRNA-Glu [K14224]
* HD_tRNAGlu3: tRNA-Glu [K14224]
* HD_tRNAGly1: tRNA-Gly [K14225]
* HD_tRNAGly2: tRNA-Gly [K14225]
* HD_tRNAGly3: tRNA-Gly [K14225]
* HD_tRNAHis1: tRNA-His [K14226]
* HD_tRNAIle1: tRNA-Ile [K14227]
* HD_tRNAIle2: tRNA-Ile [K14227]
* HD_tRNAIle3: tRNA-Ile [K14227]
* HD_tRNALeu1: tRNA-Leu [K14228]
* HD_tRNALeu2: tRNA-Leu [K14228]
* HD_tRNALeu3: tRNA-Leu [K14228]
* HD_tRNALeu4: tRNA-Leu [K14228]
* HD_tRNALys1: tRNA-Lys [K14229]
* HD_tRNALys2: tRNA-Lys [K14229]
* HD_tRNAMet1: tRNA-Met [K14230]
* HD_tRNAMet2: tRNA-Met [K14230]
* HD_tRNAMet3: tRNA-Met [K14230]
* HD_tRNAMet4: tRNA-Met [K14230]
* HD_tRNAPhe1: tRNA-Phe [K14231]
* HD_tRNAPro1: tRNA-Pro [K14232]
* HD_tRNAPro2: tRNA-Pro [K14232]
* HD_tRNASer1: tRNA-Ser [K14233]
* HD_tRNASer2: tRNA-Ser [K14233]
* HD_tRNASer3: tRNA-Ser [K14233]
* HD_tRNAThr1: tRNA-Thr [K14234]
* HD_tRNAThr2: tRNA-Thr [K14234]
* HD_tRNATrp1: tRNA-Trp [K14235]
* HD_tRNATyr1: tRNA-Tyr [K14236]
* HD_tRNAVal1: tRNA-Val [K14237]
* HD_tRNAVal2: tRNA-Val [K14237]
* HD_tRNAVal3: tRNA-Val [K14237]
